Cell cycle organisation > DNA replication > elongation > DNA polymerase alpha complex > primase component POLA3
Utricularia gibba, MapMan bin assignment (PLAZA 5.0)

Identifier: 13.2.3.1.3
Parent bin: Cell cycle organisation > DNA replication > elongation > DNA polymerase alpha complex

Genes assigned to this bin (1):
- unitig_699.g19962
